L-valine biosynthesis in Anaerovibrio slackiae

Class: Amino-acid biosynthesis. Proteins placed by automatic annotation (unreviewed entries).

Sub-pathway: L-valine from pyruvate
Step 1 of 4: acetolactate synthase (EC 2.2.1.6). Genes: ilvB (FYJ84_02190, A0A6I2U8S6), ilvN (FYJ84_02195, A0A6I2UDH2), ilvN (FYJ84_08595, A0A6I2UIQ9), ilvB (FYJ84_08570, A0A6I2UJX7)
  2 pyruvate + H(+) = (2S)-2-acetolactate + CO2 [RHEA:25249]
Step 2 of 4: ketol-acid reductoisomerase (NADP(+)) (EC 1.1.1.86); ketol-acid reductoisomerase [NAD(P)(+)] (EC 1.1.1.383). Genes: ilvC (FYJ84_08590, A0A6I2UHJ4)
  (2R)-2,3-dihydroxy-3-methylbutanoate + NADP(+) = (2S)-2-acetolactate + NADPH + H(+) [RHEA:22068]
  (2R,3R)-2,3-dihydroxy-3-methylpentanoate + NADP(+) = (S)-2-ethyl-2-hydroxy-3-oxobutanoate + NADPH + H(+) [RHEA:13493]
Step 3 of 4: dihydroxy-acid dehydratase (EC 4.2.1.9). Genes: ilvD (FYJ84_00525, A0A6I2UCV2)
  (2R)-2,3-dihydroxy-3-methylbutanoate = 3-methyl-2-oxobutanoate + H2O [RHEA:24809]
  (2R,3R)-2,3-dihydroxy-3-methylpentanoate = (S)-3-methyl-2-oxopentanoate + H2O [RHEA:27694]
Step 4 of 4: branched-chain-amino-acid transaminase (EC 2.6.1.42). Genes: FYJ84_11425 (A0A6I2UIN8)
  L-leucine + 2-oxoglutarate = 4-methyl-2-oxopentanoate + L-glutamate [RHEA:18321]
  L-isoleucine + 2-oxoglutarate = (S)-3-methyl-2-oxopentanoate + L-glutamate [RHEA:24801]
  L-valine + 2-oxoglutarate = 3-methyl-2-oxobutanoate + L-glutamate [RHEA:24813]
